A KEGG organism pathway
Organism: Marinobacter psychrophilus (Prokaryotes > Bacteria > other Gammaproteobacteria > Marinobacter)
Derived from the reference map by orthology, which does not show that the pathway is active here.

## Reaction sequence 1
Step 1: Choline => Betaine aldehyde. Choline + Acceptor <=> Betaine aldehyde + Reduced acceptor (R01025, EC 1.1.99.1). Catalysed by choline dehydrogenase: ABA45_14430.
Step 2: Betaine aldehyde => Betaine. Betaine aldehyde + NAD+ + H2O <=> Betaine + NADH + 2 H+ (R02565, EC 1.2.1.8). Catalysed by betaine-aldehyde dehydrogenase: ABA45_14435, ABA45_16110. Alternatively: Betaine aldehyde + NADP+ + H2O <=> Betaine + NADPH + 2 H+ (R02566, EC 1.2.1.8). Catalysed by betaine-aldehyde dehydrogenase: ABA45_14435, ABA45_16110.

## Reaction sequence 2 (genes listed for only part of it)
Step 1: L-Methionine => S-Adenosyl-L-methionine. Orthophosphate + Diphosphate + S-Adenosyl-L-methionine <=> ATP + L-Methionine + H2O (R00177, EC 2.5.1.6). Catalysed by S-adenosylmethionine synthetase: ABA45_14695.
Step 2: S-Adenosyl-L-methionine => S-Adenosyl-L-homocysteine. Reaction R04858. No gene is listed for this step.
Step 3: S-Adenosyl-L-homocysteine => L-Homocysteine. S-Adenosyl-L-homocysteine + H2O <=> Adenosine + L-Homocysteine (R00192, EC 3.13.2.1). Catalysed by adenosylhomocysteinase: ABA45_14700.
Step 4: L-Serine + L-Homocysteine => L-Cystathionine. Reaction R01290. No gene is listed for this step.

## Further reactions
  Tetrahydrofolate <=> 5,10-Methylenetetrahydrofolate. 5,10-Methylenetetrahydrofolate + Glycine + H2O <=> Tetrahydrofolate + L-Serine (R00945, EC 2.1.2.1). Catalysed by glycine hydroxymethyltransferase: glyA (ABA45_03700).
  5-Methyltetrahydrofolate <=> Tetrahydrofolate. 5-Methyltetrahydrofolate + L-Homocysteine <=> Tetrahydrofolate + L-Methionine (R00946, EC 2.1.1.13). Catalysed by 5-methyltetrahydrofolate--homocysteine methyltransferase: ABA45_09920.
  5,10-Methylenetetrahydrofolate <=> Dihydrofolate. dUMP + 5,10-Methylenetetrahydrofolate <=> Dihydrofolate + dTMP (R02101, EC 2.1.1.45). Catalysed by thymidylate synthase: ABA45_04155.
  Dihydrofolate <=> Tetrahydrofolate. Tetrahydrofolate + NAD+ <=> Dihydrofolate + NADH + H+ (R00936, EC 1.5.1.3). Catalysed by dihydrofolate reductase: ABA45_04160.
  Dihydrofolate <=> Tetrahydrofolate. Tetrahydrofolate + NADP+ <=> Dihydrofolate + NADPH + H+ (R00939, EC 1.5.1.3). Catalysed by dihydrofolate reductase: ABA45_04160.
  5,10-Methylenetetrahydrofolate => 5-Methyltetrahydrofolate. 5-Methyltetrahydrofolate + NAD+ <=> 5,10-Methylenetetrahydrofolate + NADH + H+ (R07168, EC 1.5.1.54). Catalysed by methylenetetrahydrofolate reductase (NADH): ABA45_14705.
  Folinic acid => 5,10-Methenyltetrahydrofolate. ATP + Folinic acid + H+ <=> ADP + Orthophosphate + 5,10-Methenyltetrahydrofolate (R02301, EC 6.3.3.2). Catalysed by 5-formyltetrahydrofolate cyclo-ligase: ABA45_16350.
  5,10-Methenyltetrahydrofolate => Tetrahydrofolate. 5'-Phosphoribosylglycinamide + 5,10-Methenyltetrahydrofolate + H2O <=> 5'-Phosphoribosyl-N-formylglycinamide + Tetrahydrofolate (R04326, EC 2.1.2.2). Catalysed by phosphoribosylglycinamide formyltransferase 1: ABA45_06800.
  10-Formyltetrahydrofolate => Tetrahydrofolate. 10-Formyltetrahydrofolate + H2O <=> Formate + Tetrahydrofolate (R00944, EC 3.5.1.10). Catalysed by formyltetrahydrofolate deformylase: ABA45_02070, ABA45_07155.
  10-Formyltetrahydrofolate <=> Tetrahydrofolate. 10-Formyltetrahydrofolate + 5'-Phosphoribosylglycinamide <=> Tetrahydrofolate + 5'-Phosphoribosyl-N-formylglycinamide (R04325, EC 2.1.2.2). Catalysed by phosphoribosylglycinamide formyltransferase 1: ABA45_06800.
  10-Formyltetrahydrofolate <=> Tetrahydrofolate. 10-Formyltetrahydrofolate + 1-(5'-Phosphoribosyl)-5-amino-4-imidazolecarboxamide <=> Tetrahydrofolate + 1-(5'-Phosphoribosyl)-5-formamido-4-imidazolecarboxamide (R04560, EC 2.1.2.3). Catalysed by phosphoribosylaminoimidazolecarboxamide formyltransferase / IMP cyclohydrolase: purH (ABA45_16415).
  Folate => Tetrahydrofolate. Tetrahydrofolate + 2 NAD+ <=> Folate + 2 NADH + 2 H+ (R00937, EC 1.5.1.3). Catalysed by dihydrofolate reductase: ABA45_04160.
  Folate => Tetrahydrofolate. Tetrahydrofolate + 2 NADP+ <=> Folate + 2 NADPH + 2 H+ (R00940, EC 1.5.1.3). Catalysed by dihydrofolate reductase: ABA45_04160.
  Folate <=> Dihydrofolate. Dihydrofolate + NAD+ <=> Folate + NADH + H+ (R02235, EC 1.5.1.3). Catalysed by dihydrofolate reductase: ABA45_04160.
  Folate <=> Dihydrofolate. Dihydrofolate + NADP+ <=> Folate + NADPH + H+ (R02236, EC 1.5.1.3). Catalysed by dihydrofolate reductase: ABA45_04160.

## Other genes on the map
  ABA45_08180: dihydrolipoamide dehydrogenase [K00382; EC 1.8.1.4]
  ABA45_16485: dihydrolipoamide dehydrogenase [K00382; EC 1.8.1.4]
  ABA45_03560: glycine cleavage system protein H [K02437]

The pathway described above: One carbon pool by folate - Marinobacter psychrophilus
KEGG pathway mpq00670
Class: Metabolism > Metabolism of cofactors and vitamins

## Modules complete in this genome
  Betaine biosynthesis, choline => betaine (M00555)
